L-cysteine biosynthesis in Kribbella amoyensis

Class: Amino-acid biosynthesis. Proteins placed by automatic annotation (unreviewed entries).

Sub-pathway: L-cysteine from L-homocysteine and L-serine
Step 1 of 2: cystathionine beta-synthase (EC 4.2.1.22). Genes: FB561_7351 (A0A561B3K4)
  L-homocysteine + L-serine = L,L-cystathionine + H2O [RHEA:10112]
